Tetrahydrofolylpolyglutamate biosynthesis in Wallemia mellicola CBS 633.66

Class: Cofactor biosynthesis. Proteins placed by automatic annotation (unreviewed entries).

Member: tetrahydrofolate synthase (EC 6.3.2.17). Genes: WALSEDRAFT_59178 (I4YJX1)
  (6S)-5,6,7,8-tetrahydrofolyl-(gamma-L-Glu)(n) + L-glutamate + ATP = (6S)-5,6,7,8-tetrahydrofolyl-(gamma-L-Glu)(n+1) + ADP + phosphate + H(+) [RHEA:10580]
Other members. Genes: WALSEDRAFT_54229 (I4YDH6)
